Organism: Urechidicola croceus. Proteins placed by automatic annotation (unreviewed entries).

Member: UDP-glucose--hexose-1-phosphate uridylyltransferase (EC 2.7.7.12). Genes: LPB138_05330 (A0A1D8P6E0)
  alpha-D-galactose 1-phosphate + UDP-alpha-D-glucose = alpha-D-glucose 1-phosphate + UDP-alpha-D-galactose [RHEA:13989]
Member: UDP-glucose 4-epimerase (EC 5.1.3.2). Genes: LPB138_13300 (A0A1D8PAI4)
  UDP-alpha-D-glucose = UDP-alpha-D-galactose [RHEA:22168]

Pathway: galactose metabolism (carbohydrate metabolism) in Urechidicola croceus.
